A KEGG organism pathway
Organism: Thiomicrospira sp. S5 (Prokaryotes > Bacteria > other Gammaproteobacteria > Thiomicrospira)
Genes are placed on KEGG's reference pathway by orthology. The organism may not use every step.

## Reactions
  D-Tagatose 6-phosphate <=> D-Tagatose 1,6-bisphosphate. D-Tagatose 6-phosphate + ATP <=> D-Tagatose 1,6-bisphosphate + ADP (R03236, EC 2.7.1.11). Catalysed by ATP-dependent phosphofructokinase / diphosphate-dependent phosphofructokinase: AYJ59_05430.
  alpha-D-Glucose <=> alpha-D-Glucose 6-phosphate. ATP + alpha-D-Glucose <=> ADP + alpha-D-Glucose 6-phosphate (R01786, EC 2.7.1.2). Catalysed by glucokinase: AYJ59_10655.
  D-Glucose 1-phosphate <=> UDP-glucose. UTP + D-Glucose 1-phosphate <=> Diphosphate + UDP-glucose (R00289, EC 2.7.7.9). Catalysed by UTP--glucose-1-phosphate uridylyltransferase: AYJ59_10120.
  D-Glucose 1-phosphate <=> alpha-D-Glucose 6-phosphate (R00959, EC 5.4.2.2). Catalysed by phosphoglucomutase: AYJ59_01935; phosphomannomutase / phosphoglucomutase: AYJ59_02630, AYJ59_03600, AYJ59_05020.

This pathway is Galactose metabolism - Thiomicrospira sp. S5.
KEGG pathway thio00052
Class: Metabolism > Carbohydrate metabolism
